Organism: Eucalyptus grandis
Source: MapMan bin assignment (PLAZA 5.0)

Component GCN5/ADA4 (2):
LOC104426623, LOC104426624

Component ADA2 (2):
- LOC104434577 (transcriptional adapter ADA2a)
- LOC104447525 (transcriptional adapter ADA2b)

Component ADA3 (3):
LOC104436449 LOC104454096 Eucgr.J00489

Component SGF29 (1):
LOC104422654

MapMan bin: RNA biosynthesis > RNA polymerase II-dependent transcription > transcription co-activation > SAGA complex > HAT histone acetyltransferase module
Identifier: 15.3.4.3.1
Parent bin: RNA biosynthesis > RNA polymerase II-dependent transcription > transcription co-activation > SAGA complex
Child terms with annotated genes: RNA biosynthesis > RNA polymerase II-dependent transcription > transcription co-activation > SAGA complex > HAT histone acetyltransferase module > component GCN5/ADA4 (2); RNA biosynthesis > RNA polymerase II-dependent transcription > transcription co-activation > SAGA complex > HAT histone acetyltransferase module > component ADA2 (2); RNA biosynthesis > RNA polymerase II-dependent transcription > transcription co-activation > SAGA complex > HAT histone acetyltransferase module > component ADA3 (3); RNA biosynthesis > RNA polymerase II-dependent transcription > transcription co-activation > SAGA complex > HAT histone acetyltransferase module > component SGF29 (1)
